# Thiamine metabolism - Clostridium caseinilyticum
KEGG pathway ccak00730
Organism: Clostridium caseinilyticum (Prokaryotes > Bacteria > Clostridia > Clostridium)
Genes are placed on KEGG's reference pathway by orthology. The organism may not use every step.
Only part of this genome's gene assignments is listed here.
Class: Metabolism > Metabolism of cofactors and vitamins

## Reactions
Sulfur-carrier protein => Adenylyl-[sulfur-carrier protein]. Sulfur-carrier protein + ATP <=> Adenylyl-[sulfur-carrier protein] + Diphosphate (R07459, EC 2.7.7.73). Catalysed by sulfur carrier protein ThiS adenylyltransferase: thiF (ACFLKC_09570).
L-Tyrosine => Iminoglycine. L-Tyrosine + S-Adenosyl-L-methionine + Reduced acceptor <=> Iminoglycine + 4-Cresol + 5'-Deoxyadenosine + L-Methionine + Acceptor (R10246, EC 4.1.99.19). Catalysed by 2-iminoacetate synthase: thiH (ACFLKC_09580), hydG (ACFLKC_17425).
Aminoimidazole ribotide => 4-Amino-2-methyl-5-(phosphooxymethyl)pyrimidine. Aminoimidazole ribotide + S-Adenosyl-L-methionine <=> 4-Amino-2-methyl-5-(phosphooxymethyl)pyrimidine + 5'-Deoxyadenosine + L-Methionine + Formate + CO (R03472, EC 4.1.99.17). Catalysed by phosphomethylpyrimidine synthase: thiC (ACFLKC_13225).
Thiamin monophosphate => Thiamine. Thiamin monophosphate + H2O <=> Thiamine + Orthophosphate (R02135, EC 3.1.3.100). Catalysed by ribosome biogenesis GTPase / thiamine phosphate phosphatase: rsgA (ACFLKC_11255).
Thiamine => Thiamin diphosphate. ATP + Thiamine <=> AMP + Thiamin diphosphate (R00619, EC 2.7.6.2). Catalysed by thiamine pyrophosphokinase: ACFLKC_11245.
5-(2-Hydroxyethyl)-4-methylthiazole => 4-Methyl-5-(2-phosphooxyethyl)thiazole. ATP + 5-(2-Hydroxyethyl)-4-methylthiazole <=> ADP + 4-Methyl-5-(2-phosphooxyethyl)thiazole (R04448, EC 2.7.1.50). Catalysed by hydroxyethylthiazole kinase: thiM (ACFLKC_02095).
Thiamin diphosphate => Thiamin monophosphate. Thiamin diphosphate + H2O <=> Thiamin monophosphate + Orthophosphate (R00615, EC 3.6.1.-). Catalysed by ribosome biogenesis GTPase / thiamine phosphate phosphatase: rsgA.

## Modules complete in this genome
Thiamine salvage pathway, HMP/HET => TMP (M00899)
